L-valine biosynthesis in Peribacillus muralis

Class: Amino-acid biosynthesis. Proteins placed by automatic annotation (unreviewed entries).

Sub-pathway: L-valine from pyruvate
Step 1 of 4: acetolactate synthase (EC 2.2.1.6). Genes: ABE28_016545 (A0A1B3XRX8), ABE28_016540 (A0A1B3XS16)
  2 pyruvate + H(+) = (2S)-2-acetolactate + CO2 [RHEA:25249]
Step 2 of 4: ketol-acid reductoisomerase (NADP(+)) (EC 1.1.1.86); ketol-acid reductoisomerase [NAD(P)(+)] (EC 1.1.1.383). Genes: ilvC (ABE28_016535, A0A1B3XRZ8)
  (2R)-2,3-dihydroxy-3-methylbutanoate + NADP(+) = (2S)-2-acetolactate + NADPH + H(+) [RHEA:22068]
  (2R,3R)-2,3-dihydroxy-3-methylpentanoate + NADP(+) = (S)-2-ethyl-2-hydroxy-3-oxobutanoate + NADPH + H(+) [RHEA:13493]
Step 3 of 4: dihydroxy-acid dehydratase (EC 4.2.1.9). Genes: ilvD (ABE28_013425, A0A1B3XQ70)
  (2R,3R)-2,3-dihydroxy-3-methylpentanoate = (S)-3-methyl-2-oxopentanoate + H2O [RHEA:27694]
  (2R)-2,3-dihydroxy-3-methylbutanoate = 3-methyl-2-oxobutanoate + H2O [RHEA:24809]
Step 4 of 4: branched-chain-amino-acid transaminase (EC 2.6.1.42). Genes: ABE28_012185 (A0A1B3XPG9)
  L-valine + 2-oxoglutarate = 3-methyl-2-oxobutanoate + L-glutamate [RHEA:24813]
  L-isoleucine + 2-oxoglutarate = (S)-3-methyl-2-oxopentanoate + L-glutamate [RHEA:24801]
  L-leucine + 2-oxoglutarate = 4-methyl-2-oxopentanoate + L-glutamate [RHEA:18321]
